Lysine metabolism in Parapedobacter koreensis Jip14
Subsystem of AGORA2 Parapedobacter koreensis Jip14, a genome-scale metabolic model of Parapedobacter koreensis Jip14, version 2.01. It holds 5 reactions and 4 genes.
Reactions are grouped by the subsystem they have in other AGORA2 strains.

1. N-acetyl-L,L-diaminopimelate deacetylase, EC 3.5.1.47
   H2O + N6-Acetyl-LL-2,6-diaminoheptanedioate <=> LL-2,6-Diaminoheptanedioate + Acetate  (cytoplasm)
   Genes: Parapedobacter_koreensis_Jip14__.RAST.CDS.3625

2. diaminopimelate epimerase, EC 5.1.1.7
   LL-2,6-Diaminoheptanedioate <=> meso-2,6-Diaminoheptanedioate  (cytoplasm)
   Genes: Parapedobacter_koreensis_Jip14__.RAST.CDS.1459

3. diaminopimelate decarboxylase, EC 4.1.1.20
   meso-2,6-Diaminoheptanedioate + H+ => CO2 + L-lysine  (cytoplasm)
   Genes: Parapedobacter_koreensis_Jip14__.RAST.CDS.3084

4. L-2-Amino-6-oxopimelate conversion to 2,3,4,5-Tetrahydrodipicolinate (spontaneous)
   L-2-Amino-6-oxopimelate => H2O + H+ + 2,3,4,5-Tetrahydrodipicolinate  (cytoplasm)

5. tetrahydrodipicolinate succinylase, EC 2.3.1.117
   H2O + Succinyl-CoA + 2,3,4,5-Tetrahydrodipicolinate => CoA + N-Succinyl-2-L-amino-6-oxoheptanedioate  (cytoplasm)
   Genes: Parapedobacter_koreensis_Jip14__.RAST.CDS.769